A KEGG organism pathway
Organism: Mycobacterium mantenii (Prokaryotes > Bacteria > Actinomycetota > Mycobacterium)
Projected from a reference pathway through KEGG orthologs, so not all of it need apply to this organism.

[Reaction sequence 1]
1. Pyruvate + Thiamin diphosphate => 2-(alpha-Hydroxyethyl)thiamine diphosphate. Pyruvate + Thiamin diphosphate <=> 2-(alpha-Hydroxyethyl)thiamine diphosphate + CO2 (R00014, EC 1.2.4.1). Catalysed by pyruvate dehydrogenase E1 component subunit alpha: pdhA (MMAN_14130); pyruvate dehydrogenase E1 component subunit beta: acoB (MMAN_14140), MMAN_20870; pyruvate dehydrogenase E1 component: aceE (MMAN_17980).
2. 2-(alpha-Hydroxyethyl)thiamine diphosphate + Enzyme N6-(lipoyl)lysine <=> [Dihydrolipoyllysine-residue acetyltransferase] S-acetyldihydrolipoyllysine + Thiamin diphosphate (R03270, EC 1.2.4.1). Catalysed by pyruvate dehydrogenase E1 component subunit alpha: pdhA; pyruvate dehydrogenase E1 component subunit beta: acoB, MMAN_20870; pyruvate dehydrogenase E1 component: aceE.
3. [Dihydrolipoyllysine-residue acetyltransferase] S-acetyldihydrolipoyllysine <=> Acetyl-CoA + Enzyme N6-(dihydrolipoyl)lysine. Acetyl-CoA + Enzyme N6-(dihydrolipoyl)lysine <=> CoA + [Dihydrolipoyllysine-residue acetyltransferase] S-acetyldihydrolipoyllysine (R02569, EC 2.3.1.12). Catalysed by pyruvate dehydrogenase E2 component (dihydrolipoyllysine-residue acetyltransferase): MMAN_14150, MMAN_17490, pdhB (MMAN_20860).
* Alternative to steps 1-3: Pyruvate => Acetyl-CoA. Pyruvate + CoA + NAD+ <=> Acetyl-CoA + CO2 + NADH + H+ (R00209, EC 1.2.1.104). Catalysed by pyruvate dehydrogenase E1 component subunit alpha: pdhA; pyruvate dehydrogenase E1 component subunit beta: acoB, MMAN_20870; pyruvate dehydrogenase E1 component: aceE; dihydrolipoyl dehydrogenase: lpd (MMAN_34050); pyruvate dehydrogenase E2 component (dihydrolipoyllysine-residue acetyltransferase): MMAN_14150, MMAN_17490, pdhB. Alternatively: 2 Reduced ferredoxin + Acetyl-CoA + CO2 + 2 H+ <=> 2 Oxidized ferredoxin + Pyruvate + CoA (R01196, EC 1.2.7.11). Catalysed by 2-oxoglutarate/2-oxoacid ferredoxin oxidoreductase subunit alpha: MMAN_23870; 2-oxoglutarate/2-oxoacid ferredoxin oxidoreductase subunit beta: korB (MMAN_23860).
4. Enzyme N6-(dihydrolipoyl)lysine <=> Enzyme N6-(lipoyl)lysine. Enzyme N6-(dihydrolipoyl)lysine + NAD+ <=> Enzyme N6-(lipoyl)lysine + NADH + H+ (R07618, EC 1.8.1.4). Catalysed by dihydrolipoyl dehydrogenase: lpd.

[Reaction sequence 2]
1. Acetyl-CoA <=> Acetyl phosphate. Acetyl-CoA + Orthophosphate <=> CoA + Acetyl phosphate (R00230, EC 2.3.1.8). Catalysed by phosphate acetyltransferase: pta (MMAN_34860).
2. Acetyl phosphate <=> Acetate. ATP + Acetate <=> ADP + Acetyl phosphate (R00315, EC 2.7.2.1). Catalysed by acetate kinase: ackA (MMAN_34850).

[Reaction sequence 3]
1. Phosphoenolpyruvate + CO2 => Oxaloacetate. Orthophosphate + Oxaloacetate <=> H2O + Phosphoenolpyruvate + CO2 (R00345, EC 4.1.1.31). Catalysed by phosphoenolpyruvate carboxylase: ppc (MMAN_06770).
2. Oxaloacetate <=> (S)-Malate. (S)-Malate + NAD+ <=> Oxaloacetate + NADH + H+ (R00342, EC 1.1.1.37). Catalysed by malate dehydrogenase: mdh (MMAN_27120).

[Further reactions]
* Pyruvate <=> Phosphoenolpyruvate. ATP + Pyruvate + Orthophosphate <=> AMP + Phosphoenolpyruvate + Diphosphate (R00206, EC 2.7.9.1). Catalysed by pyruvate, orthophosphate dikinase: ppdK (MMAN_54820).
* Pyruvate <=> Phosphoenolpyruvate. ATP + Pyruvate + H2O <=> AMP + Phosphoenolpyruvate + Orthophosphate (R00199, EC 2.7.9.2). Catalysed by pyruvate, water dikinase: MMAN_13960.
* Phosphoenolpyruvate => Pyruvate. ATP + Pyruvate <=> ADP + Phosphoenolpyruvate (R00200, EC 2.7.1.40). Catalysed by pyruvate kinase: pykA (MMAN_08500).
* Acetyl phosphate => Acetate. Acetyl phosphate + H2O <=> Acetate + Orthophosphate (R00317, EC 3.6.1.7). Catalysed by acylphosphatase: acyP (MMAN_01630).
* Acetate <=> Acetyl adenylate. ATP + Acetate <=> Diphosphate + Acetyl adenylate (R00316, EC 6.2.1.1). Catalysed by acetyl-CoA synthetase: acsA_1 (MMAN_14120), acsA_3 (MMAN_47000).
* Acetyl adenylate <=> Acetyl-CoA. Acetyl adenylate + CoA <=> AMP + Acetyl-CoA (R00236, EC 6.2.1.1). Catalysed by acetyl-CoA synthetase: acsA_1, acsA_3.
* Acetyl-CoA => Acetoacetyl-CoA. 2 Acetyl-CoA <=> CoA + Acetoacetyl-CoA (R00238, EC 2.3.1.9). Catalysed by acetyl-CoA C-acetyltransferase: MMAN_10540, MMAN_12140, MMAN_19120, MMAN_21510, MMAN_25350, fadA4 (MMAN_25660), fadA2 (MMAN_36440), atoB_1 (MMAN_41100), MMAN_41140, MMAN_41460, MMAN_41860, ltp3 (MMAN_48420), atoB_2 (MMAN_50270), MMAN_51440, MMAN_52090, MMAN_52820, fadA3 (MMAN_54300), MMAN_57610.
* Acetyl-CoA => (S)-Malate. (S)-Malate + CoA <=> Acetyl-CoA + H2O + Glyoxylate (R00472, EC 2.3.3.9). Catalysed by malate synthase: glcB (MMAN_11790).
* (S)-Malate <=> Pyruvate. (S)-Malate + NAD+ <=> Pyruvate + CO2 + NADH + H+ (R00214, EC 1.1.1.38). Catalysed by malate dehydrogenase (oxaloacetate-decarboxylating): maeA (MMAN_20680), MMAN_27110.
* Pyruvate => Oxaloacetate. ATP + Pyruvate + HCO3- <=> ADP + Orthophosphate + Oxaloacetate (R00344, EC 6.4.1.1). Catalysed by pyruvate carboxylase: pyc (MMAN_45540).
* Pyruvate => Acetate. Pyruvate + Ubiquinone + H2O <=> Acetate + Ubiquinol + CO2 (R03145, EC 1.2.5.1). Catalysed by pyruvate dehydrogenase (quinone): poxB (MMAN_55780).
* Acetyl-CoA => Malonyl-CoA. ATP + Acetyl-CoA + HCO3- <=> ADP + Orthophosphate + Malonyl-CoA (R00742, EC 6.4.1.2). Catalysed by acetyl-CoA carboxylase biotin carboxyl carrier protein: MMAN_55060; acetyl-CoA/propionyl-CoA/long-chain acyl-CoA carboxylase, biotin carboxylase, biotin carboxyl carrier protein: MMAN_29250; acetyl-CoA/propionyl-CoA carboxylase carboxyl transferase subunit: accD6 (MMAN_18040).
* Acetyl-CoA => alpha-Isopropylmalate. alpha-Isopropylmalate + CoA <=> Acetyl-CoA + 3-Methyl-2-oxobutanoic acid + H2O (R01213, EC 2.3.3.13). Catalysed by 2-isopropylmalate synthase: leuA (MMAN_46190).
* Phosphoenolpyruvate => Pyruvate. Nucleoside triphosphate + Pyruvate <=> NDP + Phosphoenolpyruvate (R02320, EC 2.7.1.40). Catalysed by pyruvate kinase: pykA.
* Oxaloacetate <=> Phosphoenolpyruvate. GTP + Oxaloacetate <=> GDP + Phosphoenolpyruvate + CO2 (R00431, EC 4.1.1.32). Catalysed by phosphoenolpyruvate carboxykinase (GTP): pckG (MMAN_36900).
* Oxaloacetate <=> Phosphoenolpyruvate. ITP + Oxaloacetate <=> IDP + Phosphoenolpyruvate + CO2 (R00726, EC 4.1.1.32). Catalysed by phosphoenolpyruvate carboxykinase (GTP): pckG.
* (S)-Malate <=> Fumarate. (S)-Malate <=> Fumarate + H2O (R01082, EC 4.2.1.2). Catalysed by fumarate hydratase, class II: fumC (MMAN_54530).
* (S)-Malate <=> Oxaloacetate. (S)-Malate + FAD <=> Oxaloacetate + FADH2 (R01257, EC 1.1.5.4). Catalysed by malate dehydrogenase (quinone): mqo (MMAN_02620).
* (S)-Lactate => Pyruvate. (S)-Lactate + 2 Ferricytochrome c <=> Pyruvate + 2 Ferrocytochrome c + 2 H+ (R00196, EC 1.1.2.3). Catalysed by L-lactate dehydrogenase (cytochrome): lldD2 (MMAN_12220).
* (S)-Lactate => Acetate. (S)-Lactate + Oxygen <=> Acetate + CO2 + H2O (R00319, EC 1.13.12.4). Catalysed by lactate 2-monooxygenase: MMAN_02010, MMAN_30200.
* Ethanol <=> Acetaldehyde. Ethanol + NADP+ <=> Acetaldehyde + NADPH + H+ (R00746, EC 1.1.1.2). Catalysed by alcohol dehydrogenase (NADP+): adhC (MMAN_00450).
* Acetaldehyde <=> Acetyl-CoA. Acetaldehyde + CoA + NAD+ <=> Acetyl-CoA + NADH + H+ (R00228, EC 1.2.1.10). Catalysed by acetaldehyde dehydrogenase: MMAN_48320.
* Acetaldehyde <=> Acetate. Acetaldehyde + NAD+ + H2O <=> Acetate + NADH + H+ (R00710, EC 1.2.1.3). Catalysed by aldehyde dehydrogenase (NAD+): MMAN_21200, aldH (MMAN_22970), MMAN_24570, MMAN_27540, MMAN_28190, MMAN_36710, MMAN_37840, MMAN_38500, MMAN_41550, MMAN_43130, aldA (MMAN_49040), MMAN_51100.
* Acetaldehyde <=> Acetate. Acetaldehyde + NADP+ + H2O <=> Acetate + NADPH + H+ (R00711, EC 1.2.1.-). Catalysed by aldehyde dehydrogenase: MMAN_34090.
* Ethanol <=> Acetaldehyde. Ethanol + NAD+ <=> Acetaldehyde + NADH + H+ (R00754, EC 1.1.1.1). Catalysed by S-(hydroxymethyl)glutathione dehydrogenase / alcohol dehydrogenase: adhB_1 (MMAN_19130), adhB_2 (MMAN_48970); alcohol dehydrogenase, propanol-preferring: adhA (MMAN_12080).
* (R)-S-Lactoylglutathione => (R)-Lactate. (R)-S-Lactoylglutathione + H2O <=> Glutathione + (R)-Lactate (R01736, EC 3.1.2.6). Catalysed by hydroxyacylglutathione hydrolase: MMAN_05490, MMAN_07630.
* (R)-S-Lactoylglutathione <=> Methylglyoxal. (R)-S-Lactoylglutathione <=> Glutathione + Methylglyoxal (R02530, EC 4.4.1.5). Catalysed by lactoylglutathione lyase: MMAN_18570, MMAN_56800.

[Compounds on the reference map, across all species]
Pyruvate; Acetyl-CoA; Acetate; Oxaloacetate; Succinate; Formate; Thiamin diphosphate; Phosphoenolpyruvate; Malonyl-CoA; Acetaldehyde; Fumarate; (S)-Malate; (S)-Lactate; Acetyl phosphate; (R)-Lactate; Acetoacetyl-CoA; (S)-Lactaldehyde; Ethanol; Methylglyoxal; (R)-Lactaldehyde; (R)-2-Hydroxybutane-1,2,4-tricarboxylate; (R)-2-Ethylmalate; alpha-Isopropylmalate; Acetylenedicarboxylate; (R)-S-Lactoylglutathione; 2-Hydroxyethylenedicarboxylate; 2-(alpha-Hydroxyethyl)thiamine diphosphate; Acetyl adenylate; 2-Propylmalate; Enzyme N6-(lipoyl)lysine; Enzyme N6-(dihydrolipoyl)lysine; [Dihydrolipoyllysine-residue acetyltransferase] S-acetyldihydrolipoyllysine

The pathway described above: Pyruvate metabolism - Mycobacterium mantenii
KEGG pathway mman00620
Class: Metabolism > Carbohydrate metabolism

[Modules complete in this genome]
* Phosphate acetyltransferase-acetate kinase pathway, acetyl-CoA => acetate (M00579)
* CAM (Crassulacean acid metabolism), dark (M00168)
* Pyruvate oxidation, pyruvate => acetyl-CoA (M00307)

[Related pathways]
* Glycolysis / Gluconeogenesis; Citrate cycle (TCA cycle); Fatty acid biosynthesis; Alanine, aspartate and glutamate metabolism; Glycine, serine and threonine metabolism; Valine, leucine and isoleucine biosynthesis; Lysine biosynthesis; Glyoxylate and dicarboxylate metabolism; Propanoate metabolism; Butanoate metabolism; Nicotinate and nicotinamide metabolism; Biosynthesis of enediyne antibiotics
